# Dickeya dianthicola 67-19

Carbohydrate-active enzymes of this genome, by CAZy family (locus or protein name [GenBank protein]).
Taxonomy ID: 204039
Lineage: cellular organisms; Bacteria; Pseudomonadati; Pseudomonadota; Gammaproteobacteria; Enterobacterales; Pectobacteriaceae; Dickeya
Glycoside Hydrolases (GH) in 44 proteins; GlycosylTransferases (GT) in 42 proteins; Polysaccharide Lyases (PL) in 18 proteins; Carbohydrate Esterases (CE) in 7 proteins; Carbohydrate-Binding Modules (CBM) in 12 proteins

GH1
  HGI48_01910 [QOL13093.1]
  HGI48_17460 [QOL15821.1]
  HGI48_17420 [QOL15813.1]
  HGI48_12805 (AscB) [QOL15003.1]
  HGI48_17425 [QOL15814.1]
GH2
  HGI48_07255 [QOL14034.1]
GH3
  HGI48_08685 [QOL14264.1]
  HGI48_09085 [QOL14337.1]
  HGI48_08865 (BglX) [QOL14298.1]
  HGI48_13130 (NagZ) [QOL15061.1]
GH5
  HGI48_04695 [QOL13585.1]
GH5+CBM5
  HGI48_13650 [QOL15157.1]
GH8
  HGI48_20870 [QOL16430.1]
GH19
  HGI48_19630 [QOL16214.1]
GH23
  HGI48_18410 (SltY) [QOL15999.1]
  HGI48_15780 (MltF) [QOL15531.1]
  HGI48_04910 (MltC) [QOL13620.1]
GH23+CBM50+CBM50
  HGI48_16210 (MltD) [QOL15604.1]
GH28
  HGI48_20270 [QOL16332.1]
  HGI48_05890 [QOL13795.1]
  HGI48_20265 [QOL16331.1]
GH31
  HGI48_13100 [QOL15055.1]
GH32
  HGI48_01765 [QOL13066.1]
GH33
  HGI48_17825 [QOL15890.1]
GH36
  HGI48_07655 [QOL14101.1]
GH42
  HGI48_15030 [QOL15395.1]
GH43+CBM91
  HGI48_03695 [QOL13409.1]
GH53
  HGI48_15035 [QOL15396.1]
GH73
  HGI48_13500 (FlgJ) [QOL15130.1]
GH77
  HGI48_19820 (MalQ) [QOL16250.1]
GH78
  HGI48_15990 [QOL15565.1]
GH102
  HGI48_05030 (MltA) [QOL13639.1]
GH103
  HGI48_03780 (MltB) [QOL13425.1]
  HGI48_11685 [QOL14808.1]
GH104
  HGI48_03010 [QOL13290.1]
  HGI48_13665 [QOL15160.1]
GH105
  HGI48_17750 [QOL15876.1]
  HGI48_17070 [QOL15748.1]
GH186
  HGI48_13295 [QOL16764.1]
GHnc
  HGI48_07150 [QOL16668.1]
  HGI48_13180 (MltG) [QOL15071.1]
GT1
  HGI48_14035 [QOL15217.1]
  HGI48_04375 [QOL13526.1]
GT2
  HGI48_21525 [QOL16539.1]
  HGI48_06805 [QOL13956.1]
  HGI48_06815 [QOL13958.1]
  HGI48_00725 [QOL12884.1]
  HGI48_06790 [QOL13953.1]
  HGI48_02625 [QOL13217.1]
  HGI48_13290 (MdoH) [QOL15092.1]
  HGI48_21660 (ArnC) [QOL16855.1]
  HGI48_20890 (BcsA) [QOL16434.1]
  HGI48_06810 [QOL13957.1]
  HGI48_08645 [QOL14257.1]
  HGI48_06765 [QOL13948.1]
GT4
  HGI48_00750 [QOL12888.1]
  HGI48_02630 [QOL16618.1]
  HGI48_02635 [QOL13218.1]
  HGI48_00735 [QOL12885.1]
  HGI48_18645 [QOL16045.1]
GT5
  HGI48_19870 (GlgA) [QOL16259.1]
GT9
  HGI48_00765 (RfaF) [QOL12891.1]
  HGI48_00760 (RfaC) [QOL12890.1]
  HGI48_00755 (RfaQ) [QOL12889.1]
  HGI48_00740 [QOL12886.1]
GT19
  HGI48_05190 (LpxB) [QOL13669.1]
GT26
  HGI48_20195 (RffM) [QOL16317.1]
GT28
  HGI48_18000 (MurG) [QOL15922.1]
GT30
  HGI48_00730 (WaaA) [QOL16595.1]
GT35
  HGI48_19865 (GlgP) [QOL16258.1]
  HGI48_19825 (MalP) [QOL16251.1]
GT41
  HGI48_13395 [QOL15110.1]
GT51
  HGI48_19740 (MrcA) [QOL16234.1]
  HGI48_01580 (MtgA) [QOL13032.1]
  HGI48_16055 (MrcB) [QOL15577.1]
GT56
  HGI48_20205 [QOL16319.1]
GT81
  HGI48_10715 [QOL14639.1]
GT83
  HGI48_21675 (ArnT) [QOL16568.1]
GT119
  HGI48_06225 (MrdB) [QOL13857.1]
  HGI48_18005 (FtsW) [QOL15923.1]
GT120
  HGI48_20200 (WzyE) [QOL16318.1]
GT121
  HGI48_00745 [QOL12887.1]
GTnc
  HGI48_06800 [QOL13955.1]
PL1
  HGI48_19655 [QOL16219.1]
  HGI48_02835 [QOL13256.1]
  HGI48_15735 [QOL15523.1]
  HGI48_15740 [QOL15524.1]
  HGI48_19665 [QOL16221.1]
  HGI48_15520 (fragment) [QOL16788.1]
  HGI48_19660 [QOL16220.1]
PL2
  HGI48_11395 [QOL14760.1]
PL3
  HGI48_11145 [QOL14716.1]
  HGI48_15065 [QOL15400.1]
PL4
  HGI48_10600 [QOL14617.1]
  HGI48_04635 [QOL13575.1]
PL9
  HGI48_13655 [QOL15158.1]
  HGI48_09890 [QOL14485.1]
  HGI48_21465 [QOL16528.1]
PL22
  HGI48_11510 [QOL14780.1]
PL26
  HGI48_07720 [QOL14114.1]
PL38
  HGI48_01585 [QOL13033.1]
CE2
  HGI48_12750 [QOL14995.1]
CE4
  HGI48_16800 (PuuE) [QOL15705.1]
CE8
  HGI48_09010 [QOL14325.1]
  HGI48_15750 [QOL15526.1]
CE9
  HGI48_06365 (NagA) [QOL13877.1]
CE11
  HGI48_17975 (LpxC) [QOL15918.1]
CE12
  HGI48_15745 [QOL15525.1]
CBM48+GH13
  HGI48_01875 [QOL13087.1]
  HGI48_19880 (GlgX) [QOL16261.1]
  HGI48_19885 (GlgB) [QOL16262.1]
CBM50
  HGI48_10155 (MepM) [QOL14533.1]
  HGI48_16975 (NlpD) [QOL15732.1]
CBM50+CBM50
  HGI48_18585 (AmiB) [QOL16034.1]
CBM63
  HGI48_10745 [QOL16724.1]
  HGI48_04690 [QOL13584.1]
CBM108
  HGI48_08890 [QOL14303.1]